# Folate biosynthesis - Sulfolobus sp. E11-6
KEGG pathway sulo00790
Organism: Sulfolobus sp. E11-6 (Prokaryotes > Archaea > Thermoproteota > Sulfolobus)
Projected from a reference pathway through KEGG orthologs, so not all of it need apply to this organism.
Class: Metabolism > Metabolism of cofactors and vitamins

Molybdenum cofactor biosynthesis, GTP => molybdenum cofactor (module M00880, complete in this genome)
1) GTP => (8S)-3',8-Cyclo-7,8-dihydroguanosine 5'-triphosphate. GTP + S-Adenosyl-L-methionine + Reduced acceptor <=> (8S)-3',8-Cyclo-7,8-dihydroguanosine 5'-triphosphate + 5'-Deoxyadenosine + L-Methionine + Acceptor (R09394, EC 4.1.99.22). Catalysed by GTP 3',8-cyclase: moaA (GFS33_01595).
2) (8S)-3',8-Cyclo-7,8-dihydroguanosine 5'-triphosphate => Precursor Z. (8S)-3',8-Cyclo-7,8-dihydroguanosine 5'-triphosphate + H2O <=> Precursor Z + Diphosphate (R11372, EC 4.6.1.17). Catalysed by cyclic pyranopterin monophosphate synthase: moaC (GFS33_13075).
3) Precursor Z => Molybdopterin. Precursor Z + 2 Thiocarboxy-[sulfur-carrier protein] <=> Molybdopterin + 2 Sulfur-carrier protein (R09395, EC 2.8.1.12). Catalysed by MoaE-MoaD fusion protein: GFS33_08745.
4) Molybdopterin => Adenylated molybdopterin. ATP + Molybdopterin <=> Diphosphate + Adenylated molybdopterin (R09726, EC 2.7.7.75). Catalysed by molybdopterin adenylyltransferase: GFS33_03260.
5) Adenylated molybdopterin => Molybdoenzyme molybdenum cofactor. Adenylated molybdopterin + Molybdate <=> Molybdoenzyme molybdenum cofactor + AMP + H2O (R09735, EC 2.10.1.1). Catalysed by molybdopterin molybdotransferase: GFS33_00150.

PreQ1 biosynthesis, GTP => 7-Aminomethyl-7-deazaguanine (module M00988, partly present)
1) GTP => Formamidopyrimidine nucleoside triphosphate. GTP + H2O <=> Formamidopyrimidine nucleoside triphosphate (R00428, EC 3.5.4.16). Catalysed by GTP cyclohydrolase IA: folE (GFS33_01585).
2) Formamidopyrimidine nucleoside triphosphate => 2,5-Diaminopyrimidine nucleoside triphosphate. Formamidopyrimidine nucleoside triphosphate + H2O <=> 2,5-Diaminopyrimidine nucleoside triphosphate + Formate (R05046, EC 3.5.4.16). Catalysed by GTP cyclohydrolase IA: folE.
3) 2,5-Diaminopyrimidine nucleoside triphosphate <=> 2,5-Diamino-6-(5'-triphosphoryl-3',4'-trihydroxy-2'-oxopentyl)-amino-4-oxopyrimidine (R05048, EC 3.5.4.16). Catalysed by GTP cyclohydrolase IA: folE.
4) 2,5-Diamino-6-(5'-triphosphoryl-3',4'-trihydroxy-2'-oxopentyl)-amino-4-oxopyrimidine => 7,8-Dihydroneopterin 3'-triphosphate. 7,8-Dihydroneopterin 3'-triphosphate + H2O <=> 2,5-Diamino-6-(5'-triphosphoryl-3',4'-trihydroxy-2'-oxopentyl)-amino-4-oxopyrimidine (R04639, EC 3.5.4.16). Catalysed by GTP cyclohydrolase IA: folE.
5) 7,8-Dihydroneopterin 3'-triphosphate => 6-Carboxy-5,6,7,8-tetrahydropterin. Reaction R09959. No gene is listed for this step.
6) 6-Carboxy-5,6,7,8-tetrahydropterin => 7-Carboxy-7-carbaguanine. 6-Carboxy-5,6,7,8-tetrahydropterin <=> 7-Carboxy-7-carbaguanine + Ammonia (R10002, EC 4.3.99.3). Catalysed by 7-carboxy-7-deazaguanine synthase: GFS33_00385.
7) 7-Carboxy-7-carbaguanine => 7-Cyano-7-carbaguanine. 2 ATP + Ammonia + 7-Carboxy-7-carbaguanine <=> 2 AMP + 2 Diphosphate + 7-Cyano-7-carbaguanine (R09978, EC 6.3.4.20). Catalysed by 7-cyano-7-deazaguanine synthase: queC (GFS33_03280).
8) 7-Cyano-7-carbaguanine => 7-Aminomethyl-7-carbaguanine. Reaction R07605. No gene is listed for this step.

Further reactions
* 6-(Hydroxymethyl)-7,8-dihydropterin => 6-Hydroxymethyl-7,8-dihydropterin diphosphate. ATP + 6-(Hydroxymethyl)-7,8-dihydropterin <=> AMP + 6-Hydroxymethyl-7,8-dihydropterin diphosphate (R03503, EC 2.7.6.3). Catalysed by 2-amino-4-hydroxy-6-hydroxymethyldihydropteridine diphosphokinase: GFS33_08675.
* 4a-Hydroxytetrahydrobiopterin => Dihydrobiopterin. 4a-Hydroxytetrahydrobiopterin <=> Dihydrobiopterin + H2O (R04734, EC 4.2.1.96). Catalysed by 4a-hydroxytetrahydrobiopterin dehydratase: GFS33_06760.
* Molybdoenzyme molybdenum cofactor => Guanylyl molybdenum cofactor. Molybdoenzyme molybdenum cofactor + GTP <=> Guanylyl molybdenum cofactor + Diphosphate (R11581, EC 2.7.7.77). Catalysed by molybdenum cofactor guanylyltransferase: GFS33_00145.
* Molybdoenzyme molybdenum cofactor => Cytidylyl molybdenum cofactor. Molybdoenzyme molybdenum cofactor + CTP <=> Cytidylyl molybdenum cofactor + Diphosphate (R11582, EC 2.7.7.76). Catalysed by molybdenum cofactor cytidylyltransferase: GFS33_08570.
* 5,6,7,8-Tetrahydromethanopterin => Tetrahydrosarcinapterin. ATP + 5,6,7,8-Tetrahydromethanopterin + L-Glutamate <=> ADP + Orthophosphate + Tetrahydrosarcinapterin (R09594, EC 6.3.2.33). Catalysed by tetrahydromethanopterin:alpha-L-glutamate ligase: GFS33_08960.
* 5-Phospho-alpha-D-ribose 1-diphosphate + 4-Hydroxybenzoate => 4-(beta-D-Ribofuranosyl)phenol 5'-phosphate. 5-Phospho-alpha-D-ribose 1-diphosphate + 4-Hydroxybenzoate <=> 4-(beta-D-Ribofuranosyl)phenol 5'-phosphate + CO2 + Diphosphate (R11102, EC 2.4.2.54). Catalysed by beta-ribofuranosylaminobenzene 5'-phosphate synthase: GFS33_01555.

Modules complete in this genome
* Molybdenum cofactor biosynthesis, GTP => molybdenum cofactor (M00880)
